Clusters of the STRING functional association network
Organism: Thermococcus litoralis DSM 5473

Response to virus, and Maintenance of DNA repeat elements: cas6, cas8a1, cas7i, cas5b, OCC_RS00060, cas4, cas1, csa5, cas7a, cas8a2, cas3, OCC_RS00020, csa3, cas2, cas5a, OCC_RS12730
Mixed, incl. Maintenance of DNA repeat elements, and Helicase Cas3, CRISPR-associated, core: csa5, cas7a, cas8a2, cas3, cas5a, OCC_RS12730
Response to virus: cas6, cas8a1, cas7i, cas5b, OCC_RS00060, cas4, cas1, cas2
Mixed, incl. Ph1570 protein, and Pfam phage integrase family: xerA, OCC_RS00420, sfsA, OCC_RS00410, OCC_RS01690, rmuC, OCC_RS04265, lysS, OCC_RS01950, sppA, OCC_RS01935, OCC_RS13060, OCC_RS13065
Ph1570 protein, and AI-2E family transporter: OCC_RS01950, sppA, OCC_RS01935, OCC_RS13060, OCC_RS13065
tRNA aminoacylation: ileS, argS, OCC_RS08145, gltX, metG, proS, asnC, leuS, OCC_14435
Mixed, incl. Transposase IS605, OrfB, C-terminal, and Recombinase, conserved site: OCC_RS06770, OCC_RS06775, OCC_RS12590, OCC_RS06185, OCC_RS06190, OCC_RS12965, OCC_RS12415, OCC_RS05125, OCC_RS12480, OCC_RS12605, OCC_RS12760, OCC_RS02425, snatA, OCC_10284, OCC_RS13105, OCC_RS05775, OCC_RS05770, OCC_RS05765, OCC_RS05760, OCC_10755, OCC_RS02010, OCC_RS02015, OCC_RS02020, OCC_RS06785, OCC_RS12755, OCC_RS02005, OCC_RS02415, OCC_RS02420, OCC_RS05130, OCC_RS05135, OCC_RS05790, OCC_RS05795, OCC_RS06780, OCC_RS13165, OCC_RS07595, OCC_RS07600, OCC_RS11265
Mixed, incl. Transposase IS605, OrfB, C-terminal, and Recombinase, conserved site: OCC_RS06770, OCC_RS06775, OCC_RS12590, OCC_RS06185, OCC_RS06190, OCC_RS12965, OCC_RS12415, OCC_RS05125, OCC_RS12480, OCC_RS12760, OCC_RS02425, snatA, OCC_10755, OCC_RS02010, OCC_RS02015, OCC_RS02020, OCC_RS06785, OCC_RS12755, OCC_RS02005, OCC_RS02415, OCC_RS02420, OCC_RS05130, OCC_RS05135, OCC_RS06780, OCC_RS11265
Mixed, incl. Transposase IS605, OrfB, C-terminal, and Alkaloid metabolic process: OCC_RS06770, OCC_RS06775, OCC_RS12590, OCC_RS06185, OCC_RS06190, OCC_RS12480, OCC_RS12760, OCC_RS02425, snatA, OCC_RS02010, OCC_RS02015, OCC_RS02020, OCC_RS06785, OCC_RS12755, OCC_RS02005, OCC_RS02415, OCC_RS02420, OCC_RS06780, OCC_RS11265
Mixed, incl. Alkaloid metabolic process, and Transposase IS605, OrfB, C-terminal: OCC_RS12760, OCC_RS02425, snatA, OCC_RS02010, OCC_RS02015, OCC_RS02020, OCC_RS12755, OCC_RS02005, OCC_RS02415, OCC_RS02420
Alkaloid metabolic process, and Regulation of transport: OCC_RS12760, OCC_RS02425, snatA, OCC_RS02415, OCC_RS02420
Mixed, incl. KaiC domain, and Probable transposase, IS891/IS1136/IS1341: OCC_RS02010, OCC_RS02015, OCC_RS02020, OCC_RS12755, OCC_RS02005
Aminoacyl-tRNA synthetase, class Ia, anticodon-binding, and Anticodon-binding: ileS, argS, gltX, metG, proS
Mixed, incl. rRNA base methylation, and Manganese ion transport: OCC_RS06770, OCC_RS06775, OCC_RS12590, OCC_RS06785, OCC_RS06780
Mixed, incl. MerR-type HTH domain, and Transposase IS605, OrfB, C-terminal: OCC_RS12965, OCC_RS12415, OCC_RS05125, OCC_10755, OCC_RS05130, OCC_RS05135
Mixed, incl. Class III signal peptide motif, and HTH domain: OCC_10284, OCC_RS13105, OCC_RS05775, OCC_RS05770, OCC_RS05765, OCC_RS05760, OCC_RS05790, OCC_RS05795
Mixed, incl. Zn-dependent metallo-hydrolase RNA specificity domain, and Pyridoxal-phosphate dependent enzyme: OCC_RS10965, OCC_RS10975, OCC_14490, OCC_RS10970, OCC_RS10985, OCC_RS10990
Mixed, incl. Solute:proton antiporter activity, and EamA domain: OCC_RS12080, OCC_RS12075, OCC_RS10690, OCC_RS01130, OCC_RS01135, OCC_02802, OCC_RS08150, OCC_RS01340, OCC_RS10325, OCC_RS10320, mobB, OCC_RS07360, OCC_RS11225, OCC_RS11230, OCC_RS02200, OCC_RS02195, OCC_RS02185, OCC_RS02180, ttuA, OCC_RS10925, OCC_RS05550, OCC_RS05545, OCC_RS07100, OCC_RS07110, OCC_RS07115, dmpI, OCC_13560, OCC_RS02190, OCC_RS12850, OCC_RS12855, OCC_14075, OCC_14205, OCC_14210
Mixed, incl. Solute:proton antiporter activity, and EamA domain: OCC_RS10690, OCC_RS01130, OCC_RS01135, OCC_02802, OCC_RS08150, OCC_RS01340, OCC_RS07360, OCC_RS02200, OCC_RS02195, OCC_RS02185, OCC_RS02180, ttuA, OCC_RS10925, OCC_RS07100, OCC_RS07110, OCC_RS07115, dmpI, OCC_13560, OCC_RS02190, OCC_RS12850, OCC_RS12855, OCC_14075, OCC_14205, OCC_14210
Mixed, incl. Cation/H+ exchanger, and EamA domain: OCC_RS10690, OCC_RS01130, OCC_RS01135, OCC_02802, OCC_RS08150, OCC_RS01340, OCC_RS07360, OCC_RS02200, OCC_RS02195, OCC_RS02185, OCC_RS02180, ttuA, OCC_RS10925, OCC_13560, OCC_RS02190, OCC_14205, OCC_14210
Mixed, incl. Cation/H+ exchanger, and EamA domain: OCC_RS10690, OCC_RS07360, OCC_RS02200, OCC_RS02195, OCC_RS02185, OCC_RS02180, ttuA, OCC_RS10925, OCC_13560, OCC_RS02190, OCC_14205, OCC_14210
Mixed, incl. Cation/H+ exchanger, and Rhodanese-like domain: OCC_RS02195, OCC_RS02185, OCC_RS02180, ttuA, OCC_13560, OCC_RS02190
Mixed, incl. 3-5 DNA helicase activity, and Butanol dehydrogenase-like: OCC_RS01130, OCC_RS01135, OCC_02802, OCC_RS08150, OCC_RS01340
Mixed, incl. Cytochrome complex assembly, and TT1751-like domain superfamily: OCC_RS07100, OCC_RS07110, OCC_RS07115, OCC_RS12850, OCC_RS12855, OCC_14075
Mixed, incl. LSM domain superfamily, and Prosthetic group metabolic process: OCC_RS12080, OCC_RS12075, OCC_RS10325, OCC_RS10320, mobB
Mostly uncharacterized, incl. Proteoglycan metabolic process, and Domain of unknown function DUF835: OCC_RS09010, OCC_RS09005, OCC_RS09000, OCC_RS08995, OCC_RS08990, OCC_RS07365, OCC_RS07370, OCC_RS07375, OCC_RS07380, OCC_RS07385, OCC_RS09405, OCC_RS06280, OCC_RS06275, OCC_RS06270, OCC_RS06265, OCC_RS03795, OCC_RS03790, OCC_RS03785, OCC_RS10915, OCC_RS10905, OCC_RS12240, OCC_11232, OCC_RS12165, OCC_RS03800, OCC_RS12585, OCC_14245, OCC_14295
Mixed, incl. Proteoglycan metabolic process, and E1-E2 ATPase: OCC_RS07365, OCC_RS07370, OCC_RS07375, OCC_RS07380, OCC_RS07385, OCC_RS06280, OCC_RS06275, OCC_RS06270, OCC_RS06265, OCC_RS03795, OCC_RS03790, OCC_RS03785, OCC_RS10915, OCC_RS10905, OCC_11232, OCC_RS12165, OCC_RS03800
Mixed, incl. E1-E2 ATPase, and Acetyltransferase complex: OCC_RS07365, OCC_RS07370, OCC_RS07375, OCC_RS07380, OCC_RS07385
Proteoglycan metabolic process, and YjbQ-like superfamily: OCC_RS03795, OCC_RS03790, OCC_RS03785, OCC_11232, OCC_RS12165, OCC_RS03800
Mixed, incl. TatD related DNase, and Ketone catabolic process: OCC_RS09010, OCC_RS09005, OCC_RS09000, OCC_RS08995, OCC_RS08990, OCC_14245
Mostly uncharacterized, incl. Major Facilitator Superfamily, and Mechanosensitive ion channel: OCC_RS04515, OCC_RS04510, OCC_RS04505, OCC_RS04500, OCC_RS11815, OCC_RS11810, OCC_RS11805, OCC_RS11700, OCC_RS11695, OCC_RS11690, OCC_RS11680, OCC_RS07665, OCC_RS07660, OCC_RS07655, OCC_10229, OCC_RS07645, OCC_RS07640, OCC_RS07635, OCC_RS07630, OCC_RS07625, OCC_RS07620, OCC_RS07615, OCC_RS07610, OCC_RS07605, OCC_RS12610
Mixed, incl. Major Facilitator Superfamily, and Sulfite exporter TauE/SafE: OCC_RS07665, OCC_RS07660, OCC_RS07655, OCC_10229, OCC_RS07645, OCC_RS07640, OCC_RS07635, OCC_RS07630, OCC_RS07625, OCC_RS07620, OCC_RS07615, OCC_RS07610, OCC_RS07605, OCC_RS12610
Mixed, incl. Major Facilitator Superfamily, and Sulfite exporter TauE/SafE: OCC_RS07635, OCC_RS07630, OCC_RS07625, OCC_RS07620, OCC_RS07615, OCC_RS07610, OCC_RS07605, OCC_RS12610
Pseudouridine synthesis: truB, OCC_RS08650, nop10, truA, trm1
Mostly uncharacterized, incl. DHH phosphoesterase superfamily: OCC_RS07665, OCC_RS07660, OCC_RS07655, OCC_10229, OCC_RS07645, OCC_RS07640
Mixed, incl. Mechanosensitive ion channel, and HD domain: OCC_RS04515, OCC_RS04510, OCC_RS04505, OCC_RS04500, OCC_RS11680
Mostly uncharacterized, incl. AAA domain, and ATPase, AAA-3: OCC_RS05050, OCC_RS05045, OCC_RS05040, OCC_RS05035, OCC_RS05030, OCC_RS05025, OCC_RS05020, OCC_RS05015, OCC_RS05010, OCC_RS05005, OCC_RS05000, OCC_RS04995, OCC_RS04985, OCC_RS04980, OCC_RS04975, OCC_RS04970, OCC_RS04965, aglJ, OCC_RS04955, OCC_RS04950, OCC_RS04945, OCC_RS04940, OCC_RS04925, OCC_RS04920, OCC_RS04915, OCC_RS04910, OCC_RS04810, OCC_RS04805, OCC_01484, OCC_RS11840, OCC_RS11835, OCC_RS11830, OCC_RS11825, OCC_RS11820, OCC_RS00465, OCC_RS05580, OCC_RS05575, OCC_RS05570, OCC_RS05565, OCC_RS05560, OCC_RS05555, OCC_RS03930, OCC_RS03935, OCC_11377, OCC_RS03945, OCC_RS03950, OCC_RS03955, OCC_13730, OCC_13835, OCC_RS04990
Mostly uncharacterized, incl. ATPase, AAA-3, and Domain of unknown function DUF58: OCC_RS05025, OCC_RS05020, OCC_RS05015, OCC_RS05010, OCC_RS05005, OCC_RS05000, OCC_RS04995, OCC_RS04985, OCC_RS04980, OCC_RS04975, OCC_RS04970, OCC_RS04965, aglJ, OCC_RS04955, OCC_RS04950, OCC_RS04945, OCC_RS04940, OCC_RS00465, OCC_RS05580, OCC_RS05575, OCC_RS05570, OCC_RS05565, OCC_RS05560, OCC_RS05555, OCC_13835, OCC_RS04990
Mostly uncharacterized, incl. Glycosyl transferase family 2, and ATPase, AAA-3: OCC_RS05025, OCC_RS05020, OCC_RS05015, OCC_RS05010, OCC_RS05005, OCC_RS05000, OCC_RS04995, OCC_RS04985, OCC_RS04980, OCC_RS04975, OCC_RS04970, OCC_RS04965, aglJ, OCC_RS04955, OCC_RS04950, OCC_RS04945, OCC_RS04940, OCC_RS00465, OCC_13835, OCC_RS04990
Mixed, incl. Glycosyl transferase family 2, and 4Fe-4S dicluster domain: OCC_RS04985, OCC_RS04975, OCC_RS04970, OCC_RS04965, aglJ, OCC_RS04955, OCC_RS04950, OCC_RS04945, OCC_RS04940, OCC_13835
